Organism: Chryseobacterium carnipullorum. Proteins placed by automatic annotation (unreviewed entries).

Member: beta-ketoacyl-[acyl-carrier-protein] synthase III (EC 2.3.1.180). Genes: fabH (EG346_13915, A0A376DQS4)
  malonyl-[ACP] + acetyl-CoA + H(+) = 3-oxobutanoyl-[ACP] + CO2 + CoA [RHEA:12080]
Member: 3-oxoacyl-[acyl-carrier-protein] reductase (EC 1.1.1.100). Genes: fabG (EG346_06430, A0A3G6M8P3)
  a (3R)-hydroxyacyl-[ACP] + NADP(+) = a 3-oxoacyl-[ACP] + NADPH + H(+) [RHEA:17397]
Member: beta-ketoacyl-[acyl-carrier-protein] synthase I (EC 2.3.1.41); beta-ketoacyl-[acyl-carrier-protein] synthase II (EC 2.3.1.179). Genes: fabF (EG346_09375, A0A1M7BAJ3), fabF (EG346_05090, A0A376ENB6)
  a fatty acyl-[ACP] + malonyl-[ACP] + H(+) = a 3-oxoacyl-[ACP] + holo-[ACP] + CO2 [RHEA:22836]
  (9Z)-hexadecenoyl-[ACP] + malonyl-[ACP] + H(+) = 3-oxo-(11Z)-octadecenoyl-[ACP] + holo-[ACP] + CO2 [RHEA:55040]
Other members. Genes: accB (EG346_08880, A0A1M7B2A5), acpP (EG346_09380, A0A1M7BAR8)

Pathway: fatty acid biosynthesis (lipid metabolism) in Chryseobacterium carnipullorum.
